RNA processing > pre-RNA splicing > U2-type-intron-specific major spliceosome > U5 small nuclear ribonucleoprotein particle (snRNP) > protein factor (snRNP40/U5-40kDa)
Beta vulgaris subsp. vulgaris, MapMan bin assignment (MapMan store resource 534)

Identifier: 16.1.1.4.3
Parent bin: RNA processing > pre-RNA splicing > U2-type-intron-specific major spliceosome > U5 small nuclear ribonucleoprotein particle (snRNP)

Genes assigned to this bin (1):
- bv4_091710_medc
